Organism: Aegilops tauschii
Source: MapMan bin assignment (PLAZA 5.0)

Genes assigned to this bin (1):
- AET3Gv20019500

MapMan bin: RNA biosynthesis > RNA polymerase II-dependent transcription > transcription elongation > PAF1C transcription initiation and elongation complex > component ELF7/PAF1
Identifier: 15.3.5.1.1
Parent bin: RNA biosynthesis > RNA polymerase II-dependent transcription > transcription elongation > PAF1C transcription initiation and elongation complex
